Pseudomonas viridiflava T157
============================

Carbohydrate-active enzymes of this genome, by CAZy family (locus or protein name [GenBank protein]).
Taxonomy ID: 33069
Lineage: cellular organisms; Bacteria; Pseudomonadati; Pseudomonadota; Gammaproteobacteria; Pseudomonadales; Pseudomonadaceae; Pseudomonas; Pseudomonas syringae group
Glycoside Hydrolases (GH) in 38 proteins; GlycosylTransferases (GT) in 54 proteins; Polysaccharide Lyases (PL) in 8 proteins; Carbohydrate Esterases (CE) in 2 proteins; Auxiliary Activitys (AA) in 1 proteins; Carbohydrate-Binding Modules (CBM) in 9 proteins

GH1 (1): KTT59_13725 [QXG28078.1]
GH3 (5): KTT59_15830 [QXG28468.1]; KTT59_10510 (NagZ) [QXG32417.1]; KTT59_18970 [QXG33105.1]; KTT59_21395 (BglX) [QXG29509.1]; KTT59_11365 [QXG32576.1]
GH13 (4): KTT59_14615 [QXG28243.1]; KTT59_12325 [QXG32757.1]; KTT59_14610 (TreS) [QXG28242.1]; KTT59_13495 (TreS) [QXG28035.1]
GH15 (2): KTT59_12370 [QXG32765.1]; KTT59_11850 [QXG32668.1]
GH17+GT2 (1): KTT59_07110 [QXG32995.1]
GH18+CBM12 (1): KTT59_25185 [QXG30205.1]
GH19 (2): KTT59_24425 [QXG30061.1]; KTT59_13350 [QXG28012.1]
GH23 (3): KTT59_10445 [QXG32405.1]; KTT59_17100 [QXG28712.1]; KTT59_06775 (MltF) [QXG31722.1]
GH23+CBM50+CBM50+CBM50 (1): KTT59_08910 [QXG32119.1]
GH33 (1): KTT59_18790 [QXG29030.1]
GH39 (3): KTT59_10380 [QXG32392.1]; KTT59_00955 [QXG30645.1]; KTT59_10795 [QXG33024.1]
GH68 (1): KTT59_16885 [QXG28670.1]
GH73 (1): KTT59_18550 (FlgJ) [QXG28987.1]
GH77 (1): KTT59_12330 (MalQ) [QXG32758.1]
GH102 (1): KTT59_04500 [QXG31308.1]
GH103 (2): KTT59_23645 [QXG29923.1]; KTT59_23675 (MltB) [QXG29928.1]
GH128 (1): KTT59_15820 [QXG28466.1]
GH186 (2): KTT59_00965 [QXG30647.1]; KTT59_02595 [QXG30946.1]
GHnc (2): KTT59_08380 (MltG) [QXG32020.1]; KTT59_23670 [QXG29927.1]
GT1 (1): KTT59_14355 [QXG28196.1]
GT2 (13): KTT59_10805 [QXG32475.1]; KTT59_05950 (Alg8) [QXG32983.1]; KTT59_18530 [QXG28983.1]; KTT59_24820 (ArnC) [QXG30136.1]; KTT59_16700 [QXG28633.1]; KTT59_05235 [QXG31439.1]; KTT59_06370 [QXG31647.1]; KTT59_02600 (MdoH) [QXG30947.1]; KTT59_05200 [QXG31433.1]; KTT59_25530 [QXG30271.1]; KTT59_10830 [QXG32480.1]; KTT59_22440 [QXG29701.1]; KTT59_05175 [QXG32970.1]
GT2+GT2 (3): KTT59_04610 [QXG31328.1]; KTT59_05215 [QXG31435.1]; KTT59_05185 [QXG31430.1]
GT2+GT2+GT4 (1): KTT59_18535 [QXG28984.1]
GT2+GT2+GTnc (1): KTT59_18665 [QXG29007.1]
GT4 (12): KTT59_10370 [QXG32390.1]; KTT59_03300 [QXG31084.1]; KTT59_10375 [QXG32391.1]; KTT59_21520 [QXG33136.1]; KTT59_10790 [QXG32473.1]; KTT59_10800 [QXG32474.1]; KTT59_10385 [QXG32393.1]; KTT59_03265 [QXG31077.1]; KTT59_10785 [QXG32472.1]; KTT59_19540 [QXG29160.1]; KTT59_05610 [QXG31511.1]; KTT59_13715 (fragment) [QXG28076.1]
GT5 (1): KTT59_12340 (GlgA) [QXG32760.1]
GT9 (2): KTT59_03260 (WaaC) [QXG31076.1]; KTT59_03255 (WaaF) [QXG31075.1]
GT19 (1): KTT59_07230 (LpxB) [QXG31810.1]
GT28 (1): KTT59_22040 (MurG) [QXG29628.1]
GT30 (1): KTT59_03365 (WaaA) [QXG31096.1]
GT35 (1): KTT59_02580 [QXG30943.1]
GT51 (4): KTT59_23475 (PbpC) [QXG33153.1]; KTT59_02910 (MtgA) [QXG31008.1]; KTT59_02485 [QXG30925.1]; KTT59_04995 (MrcB) [QXG31399.1]
GT73 (1): KTT59_14570 [QXG28236.1]
GT83 (1): KTT59_24835 (ArnT) [QXG30139.1]
GT104 (1): KTT59_19575 (EarP) [QXG29167.1]
GT119 (2): KTT59_22045 (FtsW) [QXG33141.1]; KTT59_23680 (RodA) [QXG33157.1]
GTnc (4): KTT59_03315 [QXG31086.1]; KTT59_05725 [QXG31532.1]; KTT59_14855 [QXG33071.1]; KTT59_12295 [QXG32751.1]
PL1 (3): KTT59_14020 [QXG33062.1]; KTT59_15655 [QXG28441.1]; KTT59_14090 [QXG28146.1]
PL3 (1): KTT59_11255 [QXG32554.1]
PL4 (1): KTT59_14025 [QXG28133.1]
PL5 (1): KTT59_05920 [QXG31564.1]
PL7 (2): KTT59_09900 [QXG33015.1]; KTT59_03105 [QXG31046.1]
CE4 (1): KTT59_09580 (PuuE) [QXG32244.1]
CE11 (1): KTT59_22010 (LpxC) [QXG29622.1]
AA10 (1): KTT59_12970 [QXG32875.1]
CBM48+GH13 (3): KTT59_14605 (GlgB) [QXG28241.1]; KTT59_12315 (GlgX) [QXG32755.1]; KTT59_12335 (TreZ) [QXG32759.1]
CBM50 (4): KTT59_07315 [QXG31825.1]; KTT59_00630 [QXG30586.1]; KTT59_01690 (LysM) [QXG30778.1]; KTT59_03515 [QXG31125.1]